Organism: Mus musculus
Source: Rat Genome Database disease ontology annotations
Evidence codes: ISO sequence orthology

Genes annotated directly (2):
- Gsr (glutathione reductase): ISO from OMIM; ISO from ClinVar PMID:25741868
- Zmiz1 (zinc finger, MIZ-type containing 1): ISO from ClinVar PMID:25741868

Disease: congenital nonspherocytic hemolytic anemia 10
A congenital nonspherocytic hemolytic anemia that has material basis in homozygous or compound heterozygous mutation in the GSR gene on chromosome 8p21.
Identifier: DOID:0051009
Synonyms: CNSHA10; Hemolytic Anemia due to Deficiency of Glutathione Reductase, in Red Cells; Hemolytic Anemia due to Glutathione Reductase Deficiency
Parent terms: is a congenital nonspherocytic hemolytic anemia
